Ubap1
Organism: Rattus norvegicus (translated from human by orthology)
Identifier: Q5XIS7
Protein name: Ubiquitin-associated protein 1

Regulation collected from pathway and interaction resources:
1. A0A0G2JSI8 regulates transcription of Ubap1 [HTRIdb; PMID 20610535]
2. Binding partners, no direction known: Ptpn23 [HINT, Lit-BM-17; PMID 21757351, 27839950, 26456826]; Ubc [HINT, InnateDB; PMID 19285159, 21757351, 26456826, 28190767]